One subsystem of EMBL GEMs Amycolatopsis jejuensis NRRL B 24427, a genome-scale metabolic model of Amycolatopsis jejuensis NRRL B 24427: 3 reactions and 2 genes.
The model file names no subsystems; reactions are grouped by the subsystem or pathway that their identifiers have in BiGG, VMH, KEGG or MetaCyc, so a group may be only a fragment of its pathway.

- ATP + 2 H+ + 2-Dehydro-D-gluconate → ADP + 6-Phospho-2-dehydro-D-gluconate in the cytosol. Dehydrogluconokinase (EC 2.7.1.13), encoded by WP_033296107.1.
- Nicotinamide adenine dinucleotide phosphate - reduced + 6-Phospho-2-dehydro-D-gluconate ⇌ 6-Phospho-D-gluconate + 2 H+ + Nicotinamide adenine dinucleotide phosphate in the cytosol. Phosphogluconate 2 dehydrogenase (EC 1.1.1.43), encoded by WP_033294745.1.
- Flavin adenine dinucleotide oxidized [cytosol] + D-Gluconate [periplasm] ⇌ Flavin adenine dinucleotide reduced [cytosol] + 2-Dehydro-D-gluconate [periplasm]. GADktpp (EC 1.1.99.3), no gene assigned.

Genes: WP_033296107.1, WP_033294745.1

Subsystem: Glycolysis